# diaphragmatic eventration

Organism: Mus musculus
Source: Rat Genome Database disease ontology annotations
Evidence codes: ISO sequence orthology

A congenital abnormality characterized by the elevation of the DIAPHRAGM dome. It is the result of a thinned diaphragmatic muscle and injured PHRENIC NERVE, allowing the intra-abdominal viscera to push the diaphragm upward against the LUNG.

Genes annotated directly (6):
- Gli3 (GLI-Kruppel family member GLI3): ISO from ClinVar
- Gnb2 (guanine nucleotide binding protein (G protein), beta 2): ISO from ClinVar PMID:25741868
- Kcna1 (potassium voltage-gated channel, shaker-related subfamily, member 1): ISO from ClinVar PMID:23349320
- Pik3ca (phosphatidylinositol-4,5-bisphosphate 3-kinase catalytic subunit alpha): ISO from ClinVar PMID:23946963
- Rarb (retinoic acid receptor, beta): ISO from ClinVar PMID:25741868
- Slc2a10 (solute carrier family 2 (facilitated glucose transporter), member 10): ISO from ClinVar PMID:17935213

Identifier: DOID:10480
Synonyms: Diaphragm Eventration; Eventration of Diaphragm
Parent terms: is a diaphragm disease; is a Digestive System Abnormalities
